Organism: Jiangella ureilytica. Proteins placed by automatic annotation (unreviewed entries).

Sub-pathway: L-seryl-tRNA(Sec) from L-serine and tRNA(Sec)
Step 1 of 1: serine--tRNA ligase (EC 6.1.1.11). Genes: serS (E1212_03560, A0A4R4RWT9)
  tRNA(Ser) + L-serine + ATP = L-seryl-tRNA(Ser) + AMP + diphosphate + H(+) [RHEA:12292]
  tRNA(Sec) + L-serine + ATP = L-seryl-tRNA(Sec) + AMP + diphosphate + H(+) [RHEA:42580]

Pathway: selenocysteinyl-tRNA(Sec) biosynthesis (aminoacyl-trna biosynthesis) in Jiangella ureilytica.
